2,4-dichlorotoluene degradation in Roseitalea porphyridii
Subsystem of Roseitalea-porphyridii (paromita98/RECONSTRUCTION-OF-GENOME-SCALE-METABOLIC-MODEL), a genome-scale metabolic model of Roseitalea porphyridii. It holds 4 reactions.

- H+ + O2 + NADH + Trichlorobenzene A -> NAD + 3,4,6-Trichloro-cis-1,2-dihydroxycyclohexa-3,5-diene in the cytosol. rxn04646 (EC 1.14.12.26), no gene assigned. KEGG R06831; MetaNetX MNXR110576.
- H+ + O2 + NADH + Chlorobenzene -> NAD + 3-Chloro-cis-1,2-dihydroxycyclohexa-3,5-diene in the cytosol. rxn04671 (EC 1.14.12.26), no gene assigned. KEGG R06856; MetaNetX MNXR110595.
- H+ + O2 + NADH + 1,3-Dichlorobenzene -> NAD + (1R,2S)-3,5-dichlorocyclohexa-3,5-diene-1,2-diol in the cytosol. RXN-9853 (EC 1.14.12.26), no gene assigned.
- H+ + O2 + NADH + o-Dichlorobenzene -> NAD + (1R,2S)-3,4-dichlorocyclohexa-3,5-diene-1,2-diol in the cytosol. RXN-9878 (EC 1.14.12.26), no gene assigned.